Nonribosomal peptide structures - Paraburkholderia hospita
KEGG pathway phs01054
Organism: Paraburkholderia hospita (Prokaryotes > Bacteria > Betaproteobacteria > Paraburkholderia)
Derived from the reference map by orthology, which does not show that the pathway is active here.
Class: Metabolism > Metabolism of terpenoids and polyketides

## Genes
C2L64_19605: aspartate/glutamate racemase family protein [K01779; EC 5.1.1.13]
C2L64_34285: aspartate/glutamate racemase family protein [K01779; EC 5.1.1.13]
C2L64_25060: aspartate/glutamate racemase family protein [K01779; EC 5.1.1.13]
